Pathway: mTOR signaling pathway - Globicephala melas (long-finned pilot whale)
KEGG pathway gmf04150
Organism: Globicephala melas (long-finned pilot whale) (Eukaryotes > Animals > Mammals > Artiodactyla)
The steps and any description are KEGG's general ones. This genome's genes are matched to them by orthology.
Class: Environmental Information Processing > Signal transduction

The mammalian (mechanistic) target of rapamycin (mTOR) is a highly conserved serine/threonine protein kinase, which exists in two complexes termed mTOR complex 1 (mTORC1) and 2 (mTORC2). mTORC1 contains mTOR, Raptor, PRAS40, Deptor, mLST8, Tel2 and Tti1. mTORC1 is activated by the presence of growth factors, amino acids, energy status, stress and oxygen levels to regulate several biological processes, including lipid metabolism, autophagy, protein synthesis and ribosome biogenesis. On the other hand, mTORC2, which consists of mTOR, mSin1, Rictor, Protor, Deptor, mLST8, Tel2 and Tti1, responds to growth factors and controls cytoskeletal organization, metabolism and survival.

Interactions and regulation (reference wiring, genes placed by orthology):
* L-Leucine inhibits SESN2.
* SESN2 inhibits MIOS group (MIOS, SEH1L, WDR24, WDR59, SEC13).
* MIOS group inhibits DEPDC5/NPRL2/NPRL3.
* DEPDC5/NPRL2/NPRL3 inhibits RRAGA/RRAGB.
* RRAGA/RRAGB binds RRAGD/RRAGC.
* L-Arginine inhibits CASTOR1.
* CASTOR1 inhibits MIOS group.
* CASTOR1 binds CASTOR2.
* SLC7A5 binds SLC3A2.
* AMP activates PRKAA2/PRKAA1.
* PRKAA2/PRKAA1 activates the complex of TSC1/TSC2 + TBC1D7 by phosphorylation.
* PRKAA2/PRKAA1 inhibits MTOR by phosphorylation.
* The complex of TSC1/TSC2 + TBC1D7 inhibits RHEB.
* RHEB activates MTOR.
* MTOR binds MLST8, TELO2, RPTOR and TTI1.
* MTOR activates CLIP1, GRB10/115861928 [GRB10], LPIN2/LPIN3/LPIN1 and RPS6KB2/RPS6KB1 by phosphorylation.
* MTOR inhibits ULK1/ULK2 and EIF4EBP1 by phosphorylation.
* TELO2 binds TTI1.
* EIF4EBP1 inhibits EIF4E1B/EIF4E/EIF4E2.
* RPS6KB2/RPS6KB1 activates EIF4B and RPS6 group (RPS6, 115841473 [RP-S6e], 115848294 [RP-S6e], 115852541 [RP-S6e], 115854709 [RP-S6e], 115857986 [RP-S6e], 115863810 [RP-S6e]) by phosphorylation.
* The complex of STK11 + STRADA/STRADB/115847566 [STRADA] + CAB39/CAB39L activates PRKAA2/PRKAA1 by phosphorylation.
* SLC38A9 activates LAMTOR1 group (LAMTOR1, LAMTOR2, LAMTOR3, 115865670 [LAMTOR2]).
* LAMTOR1 group activates the complex of RRAGA/RRAGB + RRAGD/RRAGC.
* The complex of RRAGA/RRAGB + RRAGD/RRAGC activates MTOR.
* ATP6V1A group (ATP6V1A, ATP6V1B2, ATP6V1B1, ATP6V1C2, ATP6V1C1, ATP6V1D, ATP6V1E1, ATP6V1E2, ATP6V1F, ATP6V1G3, ATP6V1G2, ATP6V1G1, ATP6V1H) activates LAMTOR1 group.
* FNIP1/FNIP2 binds FLCN.
* The complex of FLCN + FNIP1/FNIP2 activates the complex of RRAGA/RRAGB + RRAGD/RRAGC.
* SKP2 inhibits RRAGA/RRAGB by ubiquitination.
* RNF152 inhibits RRAGA/RRAGB by ubiquitination.
* WNT1 group (WNT1, WNT2, WNT2B, WNT3A, WNT3, WNT4, WNT5B, WNT5A, WNT6, WNT7A, WNT7B, WNT8B, WNT8A, WNT9A, WNT9B, WNT10B, WNT10A, WNT11, WNT16) activates the complex of FZD7 group (FZD7, FZD1, FZD2, FZD3, FZD4, FZD8, FZD5, FZD6, FZD10, FZD9) + LRP5/LRP6.
* The complex of FZD7 group + LRP5/LRP6 activates DVL3/DVL2/DVL1.
* DVL3/DVL2/DVL1 inhibits GSK3B.
* GSK3B activates the complex of TSC1/TSC2 + TBC1D7 by phosphorylation.
* TNF activates TNFRSF1A.
* TNFRSF1A activates IKBKB.
* IKBKB inhibits the complex of TSC1/TSC2 + TBC1D7 by phosphorylation.
* FZD7 group binds LRP5/LRP6.
* DDIT4 activates the complex of TSC1/TSC2 + TBC1D7.
* DEPTOR inhibits MTOR.
* PTEN inhibits Phosphatidylinositol-3,4,5-trisphosphate by phosphorylation.
* Phosphatidylinositol-3,4,5-trisphosphate activates PDPK1.
* PDPK1 activates AKT3/AKT2/AKT1 by phosphorylation.
* AKT3/AKT2/AKT1 activates CHUK.
* AKT3/AKT2/AKT1 inhibits AKT1S1 and the complex of TSC1/TSC2 + TBC1D7 by phosphorylation.
* AKT1S1 inhibits RPTOR and MTOR.
* CHUK activates MTOR by phosphorylation.
* MTOR binds RICTOR.
* MTOR activates RHOA, PRKCA/PRKCB/PRKCG and SGK1/115866971 [SGK1] by phosphorylation.
* RICTOR binds MAPKAP1 and PRR5/PRR5L.
* IGF1/INS activates IGF1R/INSR.
* IGF1R/INSR activates GRB2 and IRS1.
* GRB2 activates SOS2/SOS1/115853210 [SOS].
* SOS2/SOS1/115853210 [SOS] activates HRAS/KRAS/NRAS.
* HRAS/KRAS/NRAS activates BRAF/RAF1.
* BRAF/RAF1 activates MAP2K1/MAP2K2 by phosphorylation.
* MAP2K1/MAP2K2 activates MAPK1/MAPK3 by phosphorylation.
* MAPK1/MAPK3 activates RPS6KA3 group (RPS6KA3, RPS6KA6, RPS6KA2, RPS6KA1) by phosphorylation.
* MAPK1/MAPK3 inhibits the complex of TSC1/TSC2 + TBC1D7 by phosphorylation.
* RPS6KA3 group inhibits the complex of TSC1/TSC2 + TBC1D7 by phosphorylation.
* IRS1 activates PIK3CA group (PIK3CA, PIK3CB, PIK3CD, PIK3R1, PIK3R3, PIK3R2) by phosphorylation.
* PIK3CA group activates Phosphatidylinositol-3,4,5-trisphosphate.
* PIK3CA group activates MTOR by phosphorylation.
* GRB10/115861928 [GRB10] inhibits IGF1R/INSR.
* RPS6KB2/RPS6KB1 inhibits IRS1 by phosphorylation.

Genes:
* WNT2 (115853874): (RefSeq) protein Wnt-2 [K00182]
* WNT2B (115859751): (RefSeq) protein Wnt-2b [K00182]
* WNT3A (115846197): (RefSeq) protein Wnt-3a [K00312]
* WNT3 (115849112): (RefSeq) proto-oncogene Wnt-3 [K00312]
* WNT4 (115863090): (RefSeq) protein Wnt-4 isoform X2 [K00408]
* WNT5B (115841098): (RefSeq) protein Wnt-5b [K00444]
* WNT5A (115858990): (RefSeq) protein Wnt-5a isoform X3 [K00444]
* WNT6 (115846343): (RefSeq) protein Wnt-6 [K00445]
* WNT7A (115848671): (RefSeq) protein Wnt-7a [K00572]
* WNT7B (115852669): (RefSeq) protein Wnt-7b isoform X1 [K00572]
* WNT8B (115857712): (RefSeq) protein Wnt-8b [K00714]
* WNT8A (115860090): (RefSeq) protein Wnt-8a isoform X1 [K00714]
* PIK3CA (115856680): (RefSeq) phosphatidylinositol 4,5-bisphosphate 3-kinase catalytic subunit alpha isoform [K00922; EC 2.7.1.153]
* PIK3CB (115862047): (RefSeq) phosphatidylinositol 4,5-bisphosphate 3-kinase catalytic subunit beta isoform isoform X1 [K00922; EC 2.7.1.153]
* PIK3CD (115864996): (RefSeq) phosphatidylinositol 4,5-bisphosphate 3-kinase catalytic subunit delta isoform isoform X1 [K00922; EC 2.7.1.153]
* WNT9A (115846198): (RefSeq) protein Wnt-9a [K01064]
* WNT9B (115849116): (RefSeq) protein Wnt-9b [K01064]
* PTEN (115857731): phosphatidylinositol-3,4,5-trisphosphate 3-phosphatase and dual-specificity protein phosphatase PTEN [K01110; EC 3.1.3.16, 3.1.3.48, 3.1.3.67]
* WNT10B (115841371): (RefSeq) protein Wnt-10b [K01357]
* WNT10A (115846281): (RefSeq) protein Wnt-10a [K01357]
* WNT11 (115841762): (RefSeq) protein Wnt-11 [K01384]
* WNT16 (115853886): (RefSeq) protein Wnt-16 [K01558]
* ATP6V1H (115855024): V-type H+-transporting ATPase subunit H [K02144]
* ATP6V1A (115842151): V-type H+-transporting ATPase subunit A [K02145; EC 7.1.2.2]
* ATP6V1B2 (115840091): V-type H+-transporting ATPase subunit B [K02147]
* ATP6V1B1 (115864208): V-type H+-transporting ATPase subunit B [K02147]
* ATP6V1C2 (115846117): V-type H+-transporting ATPase subunit C [K02148]
* ATP6V1C1 (115856631): V-type H+-transporting ATPase subunit C [K02148]
* ATP6V1D (115852420): V-type H+-transporting ATPase subunit D [K02149]
* ATP6V1E1 (115841118): V-type H+-transporting ATPase subunit E [K02150]
* ATP6V1E2 (138842275): V-type H+-transporting ATPase subunit E [K02150]
* ATP6V1F (115851652): V-type H+-transporting ATPase subunit F [K02151]
* ATP6V1G3 (115845983): V-type H+-transporting ATPase subunit G [K02152]
* ATP6V1G2 (115849413): V-type H+-transporting ATPase subunit G [K02152]
* ATP6V1G1 (115854549): V-type H+-transporting ATPase subunit G [K02152]
* FZD2 (115848315): frizzled 2 [K02235]
* FZD3 (115864940): frizzled 3 [K02329]
* DVL3 (115856118): segment polarity protein dishevelled [K02353]
* DVL2 (115856123): segment polarity protein dishevelled [K02353]
* DVL1 (115866317): segment polarity protein dishevelled [K02353]
* FZD4 (115841691): frizzled 4 [K02354]
* FZD8 (115842327): frizzled 5/8 [K02375]
* FZD5 (115851464): frizzled 5/8 [K02375]
* FZD6 (115856634): frizzled 6 [K02376]
* FZD7 (115852038): frizzled 1/7 [K02432]
* FZD1 (115853716): frizzled 1/7 [K02432]
* PIK3R1 (115846155): (RefSeq) phosphatidylinositol 3-kinase regulatory subunit alpha isoform X1 [K02649]
* PIK3R3 (115860360): (RefSeq) phosphatidylinositol 3-kinase regulatory subunit gamma isoform X1 [K02649]
* PIK3R2 (115865378): (RefSeq) phosphatidylinositol 3-kinase regulatory subunit beta isoform X1 [K02649]
* PRKCA (115842743): (RefSeq) protein kinase C alpha type [K02677; EC 2.7.11.13]
* HRAS (115849552): (RefSeq) GTPase HRas isoform X1 [K02833]
* FZD10 (115855164): frizzled 9/10 [K02842]
* FZD9 (115861310): frizzled 9/10 [K02842]
* 115841473: small ribosomal subunit protein eS6-like [K02991]
* RPS6 (115843996): (RefSeq) small ribosomal subunit protein eS6 [K02991]
* 115848294: small ribosomal subunit protein eS6-like [K02991]
* 115852541: small ribosomal subunit protein eS6-like [K02991]
* 115854709: small ribosomal subunit protein eS6-like [K02991]
* 115857986: LOW QUALITY PROTEIN: small ribosomal subunit protein eS6-like [K02991]
* 115863810: small ribosomal subunit protein eS6-like [K02991]
* LRP5 (115840427): (RefSeq) low-density lipoprotein receptor-related protein 5 isoform X1 [K03068]
* LRP6 (115844407): (RefSeq) low-density lipoprotein receptor-related protein 6 isoform X1 [K03068]
* GSK3B (115853832): glycogen synthase kinase 3 beta [K03083; EC 2.7.11.26]
* SOS2 (115852266): son of sevenless [K03099]
* 115853210: son of sevenless [K03099]
* SOS1 (115854101): son of sevenless [K03099]
* TNF (115849411): (RefSeq) tumor necrosis factor [K03156]
* TNFRSF1A (115841052): tumor necrosis factor receptor superfamily member 1A [K03158]
* WNT1 (115841250): (RefSeq) proto-oncogene Wnt-1 [K03209]
* EIF4B (115858701): translation initiation factor 4B [K03258]
* EIF4E1B (115847242): translation initiation factor 4E [K03259]
* EIF4E (115858070): translation initiation factor 4E [K03259]
* EIF4E2 (115861151): translation initiation factor 4E [K03259]
* SKP2 (115845614): F-box and leucine-rich repeat protein 1 (S-phase kinase-associated protein 2) [K03875]
* GRB2 (115842619): (RefSeq) growth factor receptor-bound protein 2 isoform X1 [K04364]
* BRAF (115851757): B-Raf proto-oncogene serine/threonine-protein kinase [K04365; EC 2.7.11.1]
* RAF1 (115844121): RAF proto-oncogene serine/threonine-protein kinase [K04366; EC 2.7.11.1]
* MAP2K1 (115862891): mitogen-activated protein kinase kinase 1 [K04368; EC 2.7.12.2]
* MAP2K2 (115865036): mitogen-activated protein kinase kinase 2 [K04369; EC 2.7.12.2]
* LAMTOR3 (115858056): ragulator complex protein LAMTOR3 [K04370]
* MAPK1 (115841907): mitogen-activated protein kinase 1/3 [K04371; EC 2.7.11.24]
* MAPK3 (115861165): mitogen-activated protein kinase 1/3 [K04371; EC 2.7.11.24]
* RPS6KA3 (115845673): ribosomal protein S6 kinase alpha-1/2/3/6 [K04373; EC 2.7.11.1]
* RPS6KA6 (115849482): ribosomal protein S6 kinase alpha-1/2/3/6 [K04373; EC 2.7.11.1]
* RPS6KA2 (115851246): ribosomal protein S6 kinase alpha-1/2/3/6 [K04373; EC 2.7.11.1]
* RPS6KA1 (115862060): ribosomal protein S6 kinase alpha-1/2/3/6 [K04373; EC 2.7.11.1]
* AKT3 (115859512): RAC serine/threonine-protein kinase [K04456; EC 2.7.11.1]
* AKT2 (115862431): RAC serine/threonine-protein kinase [K04456; EC 2.7.11.1]
* AKT1 (115867161): RAC serine/threonine-protein kinase [K04456; EC 2.7.11.1]
* CHUK (115857890): inhibitor of nuclear factor kappa-B kinase subunit alpha [K04467; EC 2.7.11.10]
* RHOA (115858857): (RefSeq) transforming protein RhoA [K04513]
* INS (115840340): insulin [K04526]
* INSR (115865114): insulin receptor [K04527; EC 2.7.10.1]
* RPS6KB2 (115840455): ribosomal protein S6 kinase beta [K04688; EC 2.7.11.1]
* RPS6KB1 (115866357): ribosomal protein S6 kinase beta [K04688; EC 2.7.11.1]
* IGF1R (115861920): insulin-like growth factor 1 receptor [K05087; EC 2.7.10.1]
* IGF1 (115852931): insulin-like growth factor 1 [K05459]
* PDPK1 (115848076): (RefSeq) 3-phosphoinositide-dependent protein kinase 1 isoform X1 [K06276; EC 2.7.11.1]
* SLC3A2 (115840616): solute carrier family 3, member 2 [K06519]
* PRKAA2 (115860465): (RefSeq) 5'-AMP-activated protein kinase catalytic subunit alpha-2 isoform X1 [K07198; EC 2.7.11.31]
* PRKAA1 (115866503): (RefSeq) 5'-AMP-activated protein kinase catalytic subunit alpha-1 isoform X1 [K07198; EC 2.7.11.31]
* MTOR (115864626): (RefSeq) serine/threonine-protein kinase mTOR [K07203; EC 2.7.11.1]
* RPTOR (115845406): (RefSeq) regulatory-associated protein of mTOR [K07204]
* EIF4EBP1 (115840421): eukaryotic translation initiation factor 4E binding protein 1 [K07205]
* TSC1 (115842958): tuberous sclerosis 1 [K07206]
* TSC2 (115848084): tuberous sclerosis 2 [K07207]
* RHEB (115851869): Ras homolog enriched in brain [K07208]
* IKBKB (115840814): inhibitor of nuclear factor kappa-B kinase subunit beta [K07209; EC 2.7.11.10]
* STK11 (115846641): serine/threonine-protein kinase 11 [K07298; EC 2.7.11.1]
* KRAS (115839163): (RefSeq) GTPase KRas isoform X2 [K07827]
* NRAS (115859783): (RefSeq) GTPase NRas [K07828]
* MLST8 (115848173): (RefSeq) target of rapamycin complex subunit LST8 isoform X1 [K08266]
* RICTOR (115866515): (RefSeq) rapamycin-insensitive companion of mTOR isoform X1 [K08267]
* ULK2 (115855778): (RefSeq) serine/threonine-protein kinase ULK2 isoform X1 [K08269; EC 2.7.11.1]
* DDIT4 (115856357): DNA-damage-inducible transcript 4 [K08270]
* STRADA (115845461): STE20-related kinase adapter protein alpha [K08271]
* 115847566: STE20-related kinase adapter protein alpha [K08271]
* CAB39 (115863718): calcium binding protein 39 [K08272]
* CAB39L (115866640): calcium binding protein 39 [K08272]
* FLCN (115855735): folliculin [K09594]
* CLIP1 (115855230): CAP-Gly domain-containing linker protein 1 [K10421]
* TELO2 (115861437): telomere length regulation protein [K11137]
* SGK1 (115850827): serum/glucocorticoid-regulated kinase 1 [K13302; EC 2.7.11.1]
* 115866971: serum/glucocorticoid-regulated kinase 1 [K13302; EC 2.7.11.1]
* SLC7A5 (115848407): solute carrier family 7 (L-type amino acid transporter), member 5 [K13780]
* SEC13 (115844084): (RefSeq) protein SEC13 homolog [K14004]
* SEH1L (115842001): (RefSeq) nucleoporin SEH1 isoform X2 [K14299]
* SLC38A9 (115845436): solute carrier family 38 (sodium-coupled neutral amino acid transporter), member 9 [K14995]
* RNF152 (115859307): E3 ubiquitin-protein ligase RNF152 [K15705; EC 2.3.2.27]
* LPIN2 (115842077): phosphatidate phosphatase LPIN [K15728; EC 3.1.3.4]
* LPIN3 (115845502): phosphatidate phosphatase LPIN [K15728; EC 3.1.3.4]
* LPIN1 (115846113): phosphatidate phosphatase LPIN [K15728; EC 3.1.3.4]
* IRS1 (115839880): insulin receptor substrate 1 [K16172]
* AKT1S1 (115849038): (RefSeq) proline-rich AKT1 substrate 1 isoform X1 [K16184]
* RRAGA (115844016): Ras-related GTP-binding protein A/B [K16185]
* RRAGB (115849692): Ras-related GTP-binding protein A/B [K16185]
* RRAGD (115854848): Ras-related GTP-binding protein C/D [K16186]
* RRAGC (115859523): Ras-related GTP-binding protein C/D [K16186]
* STRADB (115852152): STE20-related kinase adapter protein beta [K17532]
* PRKCB (115861107): classical protein kinase C beta type [K19662; EC 2.7.11.13]
* PRKCG (115847731): classical protein kinase C gamma type [K19663; EC 2.7.11.13]
* GRB10 (115860984): (RefSeq) growth factor receptor-bound protein 10 [K20064]
* 115861928: LOW QUALITY PROTEIN: growth factor receptor-bound protein 10-like [K20064]
* SESN2 (115861560): sestrin 2 [K20394]
* TBC1D7 (115866142): (RefSeq) TBC1 domain family member 7 isoform X2 [K20396]
* LAMTOR1 (115839480): ragulator complex protein LAMTOR1 [K20397]
* LAMTOR2 (115844831): ragulator complex protein LAMTOR2 [K20398]
* 115865670: ragulator complex protein LAMTOR2 [K20398]
* FNIP1 (115860168): folliculin-interacting protein 1 [K20400]
* FNIP2 (115858130): folliculin-interacting protein 2 [K20401]
* DEPTOR (115863193): (RefSeq) DEP domain-containing mTOR-interacting protein isoform X1 [K20402]
* TTI1 (115839247): TELO2-interacting protein 1 [K20403]
* DEPDC5 (115855507): (RefSeq) GATOR1 complex protein DEPDC5 isoform X3 [K20404]
* NPRL2 (115858899): (RefSeq) GATOR1 complex protein NPRL2 isoform X1 [K20405]
* NPRL3 (115861507): (RefSeq) GATOR1 complex protein NPRL3 isoform X1 [K20406]
* MIOS (115853655): (RefSeq) GATOR2 complex protein MIOS [K20407]
* WDR24 (115861469): (RefSeq) GATOR2 complex protein WDR24 [K20408]
* WDR59 (115856817): (RefSeq) GATOR2 complex protein WDR59 isoform X2 [K20409]
* MAPKAP1 (115854474): (RefSeq) target of rapamycin complex 2 subunit MAPKAP1 isoform X1 [K20410]
* PRR5 (115852681): (RefSeq) proline-rich protein 5 isoform X1 [K20411]
* PRR5L (115857536): (RefSeq) proline-rich protein 5-like [K20411]
* ULK1 (115855148): (RefSeq) serine/threonine-protein kinase ULK1 isoform X1 [K21357; EC 2.7.11.1]
* CASTOR1 (115855469): cytosolic arginine sensor for mTORC1 subunit 1 [K23080]
* CASTOR2 (115861283): cytosolic arginine sensor for mTORC1 subunit 2 [K23081]
